# DNA damage response > photoreactivation

Organism: Helianthus annuus
Source: MapMan bin assignment (PLAZA 5.0)

DNA damage response > photoreactivation > 6-4-type photolyase (UVR3) (1):
HanXRQChr09g0274891

DNA damage response > photoreactivation > class II photolyase (PHR1) (1):
HanXRQChr07g0188641

Identifier: 14.9
Parent bin: DNA damage response
Child terms with annotated genes: DNA damage response > photoreactivation > 6-4-type photolyase (UVR3) (1); DNA damage response > photoreactivation > class II photolyase (PHR1) (1)
